Organism: Marinoscillum furvescens DSM 4134. Proteins placed by automatic annotation (unreviewed entries).

Sub-pathway: CDP-diacylglycerol from sn-glycerol 3-phosphate
Step 3 of 3: phosphatidate cytidylyltransferase (EC 2.7.7.41). Genes: C7460_108202 (A0A3D9L447)
  a 1,2-diacyl-sn-glycero-3-phosphate + CTP + H(+) = a CDP-1,2-diacyl-sn-glycerol + diphosphate [RHEA:16229]

Pathway: CDP-diacylglycerol biosynthesis (phospholipid metabolism) in Marinoscillum furvescens DSM 4134.
